Thiamine diphosphate biosynthesis in Vreelandella nanhaiensis

Class: Cofactor biosynthesis. Proteins placed by automatic annotation (unreviewed entries).

Sub-pathway: 4-methyl-5-(2-phosphoethyl)-thiazole from 5-(2-hydroxyethyl)-4-methylthiazole
Step 1 of 1: hydroxyethylthiazole kinase (EC 2.7.1.50). Genes: thiM (ELY38_16035, A0A3S0WHI5)
  5-(2-hydroxyethyl)-4-methylthiazole + ATP = 4-methyl-5-(2-phosphooxyethyl)-thiazole + ADP + H(+) [RHEA:24212]

Sub-pathway: thiamine phosphate from 4-amino-2-methyl-5-diphosphomethylpyrimidine and 4-methyl-5-(2-phosphoethyl)-thiazole
Step 1 of 1: thiamine phosphate synthase (EC 2.5.1.3). Genes: thiE (ELY38_16040, A0A3S0W5V6)
  2-[(2R,5Z)-2-carboxy-4-methylthiazol-5(2H)-ylidene]ethyl phosphate + 4-amino-2-methyl-5-(diphosphooxymethyl)pyrimidine + 2 H(+) = thiamine phosphate + CO2 + diphosphate [RHEA:47844]
  4-methyl-5-(2-phosphooxyethyl)-thiazole + 4-amino-2-methyl-5-(diphosphooxymethyl)pyrimidine + H(+) = thiamine phosphate + diphosphate [RHEA:22328]
  2-(2-carboxy-4-methylthiazol-5-yl)ethyl phosphate + 4-amino-2-methyl-5-(diphosphooxymethyl)pyrimidine + 2 H(+) = thiamine phosphate + CO2 + diphosphate [RHEA:47848]

Sub-pathway: thiamine diphosphate from thiamine phosphate
Step 1 of 1: thiamine-phosphate kinase (EC 2.7.4.16). Genes: thiL (ELY38_08225, A0A3S0Y4L2)
  thiamine phosphate + ATP = thiamine diphosphate + ADP [RHEA:15913]

Not placed at a step:
Member: phosphomethylpyrimidine synthase (EC 4.1.99.17). Genes: thiC (ELY38_01065, A0A433KX50)
  5-amino-1-(5-phospho-beta-D-ribosyl)imidazole + S-adenosyl-L-methionine = 4-amino-2-methyl-5-(phosphooxymethyl)pyrimidine + CO + 5'-deoxyadenosine + formate + L-methionine + 3 H(+) [RHEA:24840]
Member: thiazole synthase (EC 2.8.1.10). Genes: thiG (ELY38_11550, A0A3S0XVQ7)
  [ThiS sulfur-carrier protein]-C-terminal-Gly-aminoethanethioate + 2-iminoacetate + 1-deoxy-D-xylulose 5-phosphate = [ThiS sulfur-carrier protein]-C-terminal Gly-Gly + 2-[(2R,5Z)-2-carboxy-4-methylthiazol-5(2H)-ylidene]ethyl phosphate + 2 H2O + H(+) [RHEA:26297]
Member: aminopyrimidine aminohydrolase (EC 3.5.99.2). Genes: tenA (ELY38_01060, A0A433KX03)
  4-amino-5-aminomethyl-2-methylpyrimidine + H2O = 4-amino-5-hydroxymethyl-2-methylpyrimidine + NH4(+) [RHEA:31799]
  thiamine + H2O = 5-(2-hydroxyethyl)-4-methylthiazole + 4-amino-5-hydroxymethyl-2-methylpyrimidine + H(+) [RHEA:17509]
Other members. Genes: thiD (ELY38_11475, A0A3S0Y6D3), ELY38_10580 (A0A3S0YWA6), thiO (ELY38_05465, A0A433KTH8)
